EIF5A hypusination in Aspergillus ochraceoroseus

Class: Protein modification. Proteins placed by automatic annotation (unreviewed entries).

Member: deoxyhypusine monooxygenase (EC 1.14.99.29). Genes: LIA1 (AOCH_005330, A0A0F8UGI7)
  [eIF5A protein]-deoxyhypusine + AH2 + O2 = [eIF5A protein]-hypusine + A + H2O [RHEA:14101]
